EMBL GEMs Massilia putida 6NM 7T: NAD Metabolism
Organism: Massilia putida 6NM 7T
4 reactions and 3 genes.
The model file names no subsystems; reactions are grouped by the subsystem or pathway that their identifiers have in BiGG, VMH, KEGG or MetaCyc, so a group may be only a fragment of its pathway.

reaction | equation | compartment | EC | gene rule | PMID
Nicotinate-mononucleotide adenylyltransferase | ATP + Deamino-NAD+ + L-Glutamine + H2O → AMP + L-Glutamate + H+ + NAD+ + Diphosphate | cytosol | 6.3.5.1 | WP_075793547.1 or WP_075795536.1 | -
Nicotinamide ribonucleotide phosphohydrolase | H2O + NMN → Phosphate + N Ribosylnicotinamide C11H15N2O5 | cytosol | 3.1.3.5 | WP_075795401.1 | -
Nicotinate D-ribonucleotide synthase (ATP) | ATP + Nicotinate D-ribonucleoside → ADP + H+ + Nicotinate D-ribonucleotide | cytosol | 2.7.1.173 | WP_075795401.1 | -
5'-nucleotidase | H2O + Nicotinate D-ribonucleotide → Phosphate + Nicotinate D-ribonucleoside | cytosol | 3.1.3.5 | - | -